A KEGG organism pathway
Organism: Agarivorans sediminis (Prokaryotes > Bacteria > other Gammaproteobacteria > Agarivorans)
Projected from a reference pathway through KEGG orthologs, so not all of it need apply to this organism.

Reaction sequence 1
(1) UDP-glucose => UDP-glucuronate. UDP-glucose + H2O + 2 NAD+ <=> UDP-glucuronate + 2 NADH + 2 H+ (R00286, EC 1.1.1.22). Catalysed by UDPglucose 6-dehydrogenase: M0C34_07430.
(2) UDP-glucuronate <=> UDP-D-galacturonate (R01385, EC 5.1.3.6). Catalysed by UDP-glucuronate 4-epimerase: M0C34_07425.

This pathway is Ascorbate and aldarate metabolism - Agarivorans sediminis.
KEGG pathway agz00053
Class: Metabolism > Carbohydrate metabolism

Modules complete in this genome
  UDP-GlcA/GalA biosynthesis, UDP-Glc => UDP-GlcA => UDP-GalA (M00999)
